Teichoic acid biosynthesis - Fontisphaera persica
KEGG pathway fpes00552
Organism: Fontisphaera persica (Prokaryotes > Bacteria > Verrucomicrobiota > Fontisphaera)
The steps and any description are KEGG's general ones. This genome's genes are matched to them by orthology.
Class: Metabolism > Glycan biosynthesis and metabolism

Reactions
di-trans,poly-cis-Undecaprenyl diphosphate => di-trans,poly-cis-Undecaprenyl phosphate. di-trans,poly-cis-Undecaprenyl diphosphate + H2O <=> di-trans,poly-cis-Undecaprenyl phosphate + Orthophosphate (R05627, EC 3.6.1.27). Catalysed by undecaprenyl-diphosphatase: NXS98_06870.
UDP-N-acetyl-D-glucosamine + di-trans,poly-cis-Undecaprenyl phosphate => N-Acetyl-alpha-D-glucosaminyl-diphospho-ditrans,octacis-undecaprenol. UDP-N-acetyl-D-glucosamine + di-trans,poly-cis-Undecaprenyl phosphate <=> N-Acetyl-alpha-D-glucosaminyl-diphospho-ditrans,octacis-undecaprenol + UMP (R12859, EC 2.7.8.33). Catalysed by UDP-GlcNAc:undecaprenyl-phosphate/decaprenyl-phosphate GlcNAc-1-phosphate transferase: NXS98_01150, NXS98_06800.
N-Acetyl-alpha-D-glucosaminyl-diphospho-ditrans,octacis-undecaprenol + UDP-N-acetyl-D-mannosamine => N-Acetyl-beta-D-mannosaminyl-(1->4)-N-acetyl-alpha-D-glucosaminyl-diphospho-ditrans,octacis-undecaprenol. UDP-N-acetyl-D-mannosamine + N-Acetyl-alpha-D-glucosaminyl-diphospho-ditrans,octacis-undecaprenol <=> N-Acetyl-beta-D-mannosaminyl-(1->4)-N-acetyl-alpha-D-glucosaminyl-diphospho-ditrans,octacis-undecaprenol + UDP (R06129, EC 2.4.1.187). Catalysed by N-acetylglucosaminyldiphosphoundecaprenol N-acetyl-beta-D-mannosaminyltransferase: NXS98_14000.
